C.cajan_41044 targets
Cajanus cajan, PlantRegMap

Method: promoter motif matches that lie in conserved elements or pass the FunTFBS conservation filter

Targets with a functional binding site (FunTFBS) (18):
C.cajan_04356, C.cajan_21583, C.cajan_01907, C.cajan_19993, C.cajan_39983, C.cajan_11952, C.cajan_16455, C.cajan_35698, C.cajan_16853, C.cajan_13590, C.cajan_12588, C.cajan_13191, C.cajan_21322, C.cajan_31692, C.cajan_00679, C.cajan_07861, C.cajan_41931, C.cajan_03469

Targets with a motif in a conserved element (214):
C.cajan_00107, C.cajan_00181, C.cajan_00341, C.cajan_00463, C.cajan_00699, C.cajan_00808, C.cajan_00842, C.cajan_00951, C.cajan_01307, C.cajan_01432, C.cajan_01507, C.cajan_01823, C.cajan_01878, C.cajan_02458, C.cajan_02870, C.cajan_02977, C.cajan_03079, C.cajan_03617, C.cajan_03659, C.cajan_03917, C.cajan_04224, C.cajan_04395, C.cajan_04487, C.cajan_04983, C.cajan_05243,
C.cajan_05257, C.cajan_05308, C.cajan_05457, C.cajan_05521, C.cajan_06094, C.cajan_06641, C.cajan_06815, C.cajan_06879, C.cajan_06880, C.cajan_07120, C.cajan_07195, C.cajan_07454, C.cajan_07476, C.cajan_07555, C.cajan_08584, C.cajan_08788, C.cajan_09356, C.cajan_09749, C.cajan_10283, C.cajan_10399, C.cajan_10496, C.cajan_10563, C.cajan_10688, C.cajan_11027, C.cajan_11846,
C.cajan_12008, C.cajan_12054, C.cajan_12225, C.cajan_12408, C.cajan_12683, C.cajan_12739, C.cajan_12861, C.cajan_12949, C.cajan_13021, C.cajan_13069, C.cajan_13278, C.cajan_13500, C.cajan_13644, C.cajan_13708, C.cajan_13711, C.cajan_13841, C.cajan_14026, C.cajan_14114, C.cajan_14465, C.cajan_14482, C.cajan_14506, C.cajan_14882, C.cajan_15271, C.cajan_15324, C.cajan_15498,
C.cajan_15541, C.cajan_15596, C.cajan_15682, C.cajan_16513, C.cajan_16648, C.cajan_16986, C.cajan_17244, C.cajan_17245, C.cajan_18554, C.cajan_18889, C.cajan_18895, C.cajan_19117, C.cajan_19268, C.cajan_19392, C.cajan_19401, C.cajan_19651, C.cajan_19746, C.cajan_20039, C.cajan_20461, C.cajan_20479, C.cajan_20677, C.cajan_20761, C.cajan_20903, C.cajan_21005, C.cajan_21099,
C.cajan_21124, C.cajan_21176, C.cajan_21525, C.cajan_21530, C.cajan_21639, C.cajan_21735, C.cajan_21819, C.cajan_22106, C.cajan_22108, C.cajan_22124, C.cajan_22430, C.cajan_22442, C.cajan_22459, C.cajan_22489, C.cajan_22736, C.cajan_22782, C.cajan_23523, C.cajan_23837, C.cajan_23999, C.cajan_24078, C.cajan_24087, C.cajan_24653, C.cajan_24694, C.cajan_24725, C.cajan_24772,
C.cajan_25366, C.cajan_25426, C.cajan_25558, C.cajan_25618, C.cajan_25677, C.cajan_25704, C.cajan_25755, C.cajan_25882, C.cajan_25968, C.cajan_25995, C.cajan_26107, C.cajan_26450, C.cajan_26473, C.cajan_26740, C.cajan_26841, C.cajan_26851, C.cajan_26971, C.cajan_26972, C.cajan_27028, C.cajan_27178, C.cajan_27257, C.cajan_28054, C.cajan_29115, C.cajan_29371, C.cajan_29498,
C.cajan_29547, C.cajan_29967, C.cajan_30077, C.cajan_30217, C.cajan_30407, C.cajan_30422, C.cajan_30809, C.cajan_30996, C.cajan_31245, C.cajan_31543, C.cajan_31652, C.cajan_31756, C.cajan_31807, C.cajan_31971, C.cajan_32170, C.cajan_32428, C.cajan_32506, C.cajan_32586, C.cajan_32902, C.cajan_33003, C.cajan_33266, C.cajan_33545, C.cajan_33754, C.cajan_34098, C.cajan_34131,
C.cajan_34227, C.cajan_34451, C.cajan_34651, C.cajan_35459, C.cajan_35920, C.cajan_35921, C.cajan_36183, C.cajan_36203, C.cajan_36290, C.cajan_36397, C.cajan_37536, C.cajan_37932, C.cajan_38070, C.cajan_38088, C.cajan_38150, C.cajan_38158, C.cajan_38189, C.cajan_38362, C.cajan_40312, C.cajan_40483, C.cajan_40532, C.cajan_40570, C.cajan_40766, C.cajan_41170, C.cajan_41928,
C.cajan_42202, C.cajan_42375, C.cajan_42773, C.cajan_42927, C.cajan_43849, C.cajan_44325, C.cajan_44369, C.cajan_44437, C.cajan_44945, C.cajan_45082, C.cajan_45136, C.cajan_46336, C.cajan_46853, C.cajan_48138
